A KEGG organism pathway
Organism: Colletotrichum destructivum (Eukaryotes > Fungi > Ascomycetes > Sordariomycetes)
Genes are placed on KEGG's reference pathway by orthology. The organism may not use every step.

Interactions and regulation (reference wiring, genes placed by orthology)
* CDEST_11241/CDEST_06719 binds CDEST_14663/CDEST_03405/CDEST_10449 and CDEST_01442.
* CDEST_12313 activates CDEST_01108 group (CDEST_01108, CDEST_03076, CDEST_04881, CDEST_09203, CDEST_08525).
* CDEST_12171 binds CDEST_04538/CDEST_12366/CDEST_14547.
* CDEST_13371/CDEST_04262 binds CDEST_00613.
* CDEST_02887 binds CDEST_00613 and CDEST_06736.

Genes
* CDEST_06784 (87943287): dolichyl-diphosphooligosaccharide---protein glycosyltransferase subunit 4 [K00730]
* CDEST_11564 (87948064): Putative glycoside hydrolase family 63, six-hairpin glycosidase superfamily [K01228; EC 3.2.1.106]
* CDEST_03625 (87940128): Putative glycoside hydrolase family 47, six-hairpin glycosidase-like superfamily [K01230; EC 3.2.1.113]
* CDEST_04021 (87940524): Putative glycoside hydrolase family 47, six-hairpin glycosidase-like superfamily [K01230; EC 3.2.1.113]
* CDEST_05252 (87941755): Putative glycoside hydrolase family 47, six-hairpin glycosidase-like superfamily [K01230; EC 3.2.1.113]
* CDEST_05642 (87942145): Putative glycoside hydrolase family 47, six-hairpin glycosidase-like superfamily [K01230; EC 3.2.1.113]
* CDEST_06936 (87943439): Putative glycoside hydrolase family 47, six-hairpin glycosidase-like superfamily [K01230; EC 3.2.1.113]
* CDEST_11210 (87947710): Putative glycoside hydrolase family 47, six-hairpin glycosidase-like superfamily [K01230; EC 3.2.1.113]
* CDEST_12296 (87948796): Putative glycoside hydrolase family 47, six-hairpin glycosidase-like superfamily [K01230; EC 3.2.1.113]
* CDEST_13801 (87950301): Putative glycoside hydrolase family 47, six-hairpin glycosidase-like superfamily [K01230; EC 3.2.1.113]
* CDEST_00673 (87937176): S-phase kinase-associated protein 1 [K03094]
* CDEST_05221 (87941724): translation initiation factor 2 subunit 1 [K03237]
* CDEST_06807 (87943310): heat shock 70kDa protein 1/6/8 [K03283]
* CDEST_12328 (87948828): heat shock 70kDa protein 1/6/8 [K03283]
* CDEST_05126 (87941629): cullin 1 [K03347]
* CDEST_00859 (87937362): E3 ubiquitin-protein ligase RBX1 [K03868; EC 2.3.2.32]
* CDEST_14755 (87951255): molecular chaperone HtpG [K04079]
* CDEST_12275 (87948775): ubiquilin [K04523]
* CDEST_11773 (87948273): ubiquitin-conjugating enzyme E2 J2 [K04554; EC 2.3.2.23]
* CDEST_04378 (87940881): ubiquitin-conjugating enzyme E2 G2 [K04555; EC 2.3.2.23]
* CDEST_04399 (87940902): Putative glycoside hydrolase family 31, galactose mutarotase-like domain superfamily [K05546; EC 3.2.1.207]
* CDEST_10443 (87946945): ubiquitin-conjugating enzyme E2 D [K06689; EC 2.3.2.23]
* CDEST_09942 (87946444): Putative oligosaccharyl transferase, STT3 subunit [K07151; EC 2.4.99.18]
* CDEST_14547 (87951047): protein transport protein SEC61 subunit gamma and related proteins [K07342]
* CDEST_01442 (87937945): GTP-binding protein SAR1 [K07953; EC 3.6.5.-]
* CDEST_02952 (87939455): calnexin [K08054]
* CDEST_09308 (87945811): serine/threonine-protein kinase/endoribonuclease IRE1 [K08852; EC 2.7.11.1, 3.1.26.-]
* CDEST_12366 (87948866): protein transport protein SEC61 subunit beta [K09481]
* CDEST_07029 (87943532): hypoxia up-regulated 1 [K09486]
* CDEST_07838 (87944341): endoplasmic reticulum chaperone BiP [K09490; EC 5.6.1.10]
* CDEST_08887 (87945390): endoplasmic reticulum chaperone BiP [K09490; EC 5.6.1.10]
* CDEST_00206 (87936709): DnaJ homolog subfamily A member 2 [K09503]
* CDEST_02870 (87939373): DnaJ homolog subfamily A member 2 [K09503]
* CDEST_07270 (87943773): DnaJ homolog subfamily B member 12 [K09518]
* CDEST_10155 (87946657): DnaJ homolog subfamily C member 3 [K09523]
* CDEST_01444 (87937947): translocation protein SEC63 [K09540]
* CDEST_10642 (87947142): STIP1 homology and U-box containing protein 1 [K09561; EC 2.3.2.27]
* CDEST_04777 (87941280): hsp70-interacting protein [K09562]
* CDEST_01108 (87937611): protein disulfide-isomerase A1 [K09580; EC 5.3.4.1]
* CDEST_03076 (87939579): protein disulfide-isomerase A1 [K09580; EC 5.3.4.1]
* CDEST_04881 (87941384): protein disulfide-isomerase A6 [K09584; EC 5.3.4.1]
* CDEST_09203 (87945706): protein disulfide-isomerase A6 [K09584; EC 5.3.4.1]
* CDEST_01239 (87937742): lectin, mannose-binding 1 [K10080]
* CDEST_00930 (87937433): lectin, mannose-binding 2 [K10082]
* CDEST_08743 (87945246): protein OS-9 [K10088]
* CDEST_11012 (87947512): ubiquitin-conjugating enzyme E2 G1 [K10575; EC 2.3.2.23]
* CDEST_05034 (87941537): ubiquitin-conjugating enzyme E2 J1 [K10578; EC 2.3.2.23]
* CDEST_07333 (87943836): ubiquitin conjugation factor E4 B [K10597; EC 2.3.2.27]
* CDEST_14704 (87951204): E3 ubiquitin-protein ligase synoviolin [K10601; EC 2.3.2.27]
* CDEST_01711 (87938214): E3 ubiquitin-protein ligase MARCH6 [K10661; EC 2.3.2.27]
* CDEST_01347 (87937850): UV excision repair protein RAD23 [K10839]
* CDEST_04538 (87941041): protein transport protein SEC61 subunit alpha [K10956]
* CDEST_12313 (87948813): ERO1-like protein beta [K10976; EC 1.8.4.-]
* CDEST_10198 (87946700): UDP-glucose:glycoprotein glucosyltransferase [K11718; EC 2.4.1.-]
* CDEST_08561 (87945064): translocation protein SEC62 [K12275]
* CDEST_02983 (87939486): Putative ribophorin I [K12666]
* CDEST_12413 (87948913): Putative dolichyl-diphosphooligosaccharide--protein glycosyltransferase subunit Swp1 [K12667]
* CDEST_03069 (87939572): uncharacterized protein [K12668]
* CDEST_14147 (87950647): Putative oligosaccharyl transferase complex, subunit OST3/OST6, Thioredoxin-like superfamily [K12669]
* CDEST_07985 (87944488): Putative dolichyl-diphosphooligosaccharide--protein glycosyltransferase 48kDa subunit [K12670]
* CDEST_00613 (87937116): transitional endoplasmic reticulum ATPase [K13525]
* CDEST_10186 (87946688): (RefSeq) Putative OTU domain, papain-like cysteine peptidase superfamily [K13719; EC 3.1.2.-]
* CDEST_00844 (87937347): Derlin-2/3 [K13989]
* CDEST_04814 (87941317): Derlin-2/3 [K13989]
* CDEST_08525 (87945028): protein disulfide-isomerase [K13996; EC 5.3.4.1]
* CDEST_09894 (87946396): nucleotide exchange factor SIL1 [K14001]
* CDEST_13527 (87950027): DnaJ-related protein SCJ1 [K14002]
* CDEST_11241 (87947741): protein transport protein SEC13 [K14004]
* CDEST_06719 (87943222): protein transport protein SEC31 [K14005]
* CDEST_14663 (87951163): protein transport protein SEC23 [K14006]
* CDEST_03405 (87939908): protein transport protein SEC24 [K14007]
* CDEST_10449 (87946951): protein transport protein SEC24 [K14007]
* CDEST_12171 (87948671): B-cell receptor-associated protein 31 [K14009]
* CDEST_04262 (87940765): UBX domain-containing protein 1 [K14012]
* CDEST_02887 (87939390): nuclear protein localization protein 4 [K14015]
* CDEST_06736 (87943239): ubiquitin fusion degradation protein 1 [K14016]
* CDEST_14362 (87950862): phospholipase A-2-activating protein [K14018]
* CDEST_05302 (87941805): coupling of ubiquitin conjugation to ER degradation protein 1 [K14022]
* CDEST_12233 (87948733): SEL1 protein [K14026]
* CDEST_03291 (87939794): Putative glycoside hydrolase family 47, six-hairpin glycosidase-like superfamily [K23741; EC 3.2.1.209]
* CDEST_07909 (87944412): Putative glycoside hydrolase family 47, six-hairpin glycosidase-like superfamily [K23741; EC 3.2.1.209]
* CDEST_13371 (87949871): UBX domain-containing protein 1/4 [K24348]

The pathway described above: Protein processing in endoplasmic reticulum - Colletotrichum destructivum
KEGG pathway cdet04141
Class: Genetic Information Processing > Folding, sorting and degradation

The endoplasmic reticulum (ER) is a subcellular organelle where proteins are folded with the help of lumenal chaperones. Newly synthesized peptides enter the ER via the sec61 pore and are glycosylated. Correctly folded proteins are packaged into transport vesicles that shuttle them to the Golgi complex. Misfolded proteins are retained within the ER lumen in complex with molecular chaperones. Proteins that are terminally misfolded bind to BiP and are directed toward degradation through the proteasome in a process called ER-associated degradation (ERAD). Accumulation of misfolded proteins in the ER causes ER stress and activates a signaling pathway called the unfolded protein response (UPR). In certain severe situations, however, the protective mechanisms activated by the UPR are not sufficient to restore normal ER function and cells die by apoptosis.
